Organism: Amborella trichopoda
Source: MapMan bin assignment (PLAZA 5.0)

Genes assigned to this bin (1):
- ATR0789G153

MapMan bin: Vesicle trafficking > post-Golgi trafficking > vesicle tethering > TRAPP-III-complex-specific components > component TRAPPC12
Identifier: 22.3.4.7.3
Parent bin: Vesicle trafficking > post-Golgi trafficking > vesicle tethering > TRAPP-III-complex-specific components
